# Protein modification > targeting peptide maturation

Organism: Tarenaya hassleriana
Source: MapMan bin assignment (PLAZA 5.0)

Protein modification > targeting peptide maturation > endomembrane system (29):
THA.LOC104800074, THA.LOC104824307, THA.LOC104806234, THA.LOC109116235, THA.LOC104824890, THA.LOC104815534, THA.LOC104818681, THA.LOC104824895, THA.LOC104826452, THA.LOC104815265, THA.LOC104804980, THA.LOC104802805, THA.LOC104816927, THA.LOC104818347, THA.LOC104819399, THA.LOC104810073, THA.LOC104824892, THA.LOC104803438, THA.LOC104817025, THA.LOC104817964, THA.LOC104808314, THA.LOC104826543, THA.LOC104824898, THA.LOC104826193, THA.LOC104824896,
THA.LOC104818032, THA.LOC104821361, THA.LOC104826187, THA.LOC104805637

Protein modification > targeting peptide maturation > mitochondrion (15):
- THA.LOC104823289
- THA.LOC104817949
- THA.LOC104820580
- THA.LOC104805926
- THA.LOC104818544
- THA.LOC104821004
- THA.LOC104802968
- THA.LOC104801598
- THA.LOC104820642
- THA.LOC104820838
- THA.LOC104814603
- THA.LOC104822588
- THA.LOC104820837
- THA.LOC104810541
- THA.LOC104811515

Protein modification > targeting peptide maturation > plastid (12):
THA.LOC104798781 THA.LOC104823143 THA.LOC104826103 THA.LOC104823776 THA.LOC104806863 THA.LOC104815189 THA.LOC104819007 THA.LOC104813211 THA.LOC104806962 THA.LOC104812839 THA.LOC104826148 THA.LOC104808769

Identifier: 18.11
Parent bin: Protein modification
Child terms with annotated genes: Protein modification > targeting peptide maturation > endomembrane system (29); Protein modification > targeting peptide maturation > mitochondrion (15); Protein modification > targeting peptide maturation > plastid (12)
